Organism: Cutibacterium acnes KPA171202, genome GCF_000008345.1 (Actinomycetota); 7 of 8 orthologous groups of one pathway present.

- UbiE, Ubiquinone/menaquinone biosynthesis C-methylase UbiE/MenG (COG2226): PPA_RS00365 (WP_002518592.1, 289 aa), PPA_RS01190 (WP_073842131.1, 252 aa), PPA_RS07755 (WP_002519286.1, 223 aa), PPA_RS09765 (WP_002523400.1, 252 aa)
- BioW, Pimeloyl-CoA synthetase (COG1424; EC 6.2.1.14): PPA_RS09380 (WP_002525155.1, 638 aa)
- BioF, 7-keto-8-aminopelargonate synthetase (COG0156; EC 2.3.1.47): PPA_RS02045 (WP_002520028.1, 394 aa), PPA_RS09380 (WP_002525155.1, 638 aa)
- BioA, Adenosylmethionine-8-amino-7-oxononanoate aminotransferase (COG0161; EC 2.6.1.62): PPA_RS04885 (WP_002519028.1, 423 aa)
- BioD, Dethiobiotin synthetase (COG0132; EC 6.3.3.3): PPA_RS04890 (WP_002515672.1, 234 aa)
- BioB, Biotin synthase (COG0502; EC 2.8.1.6): PPA_RS07115 (WP_002531121.1, 388 aa)
- BirA2, Biotin-protein ligase (COG0340; EC 6.3.4.15): PPA_RS08625 (WP_002524870.1, 238 aa)
Not found in this genome: CypX (COG2124)

Pathway or system: Biotin biosynthesis.
